Organism: Streptomyces sparsogenes DSM 40356. Proteins placed by automatic annotation (unreviewed entries).

Other members. Genes: SPAR_04161 (A0A1R1SR53)

Pathway: L-ascorbate biosynthesis (cofactor biosynthesis) in Streptomyces sparsogenes DSM 40356.
